One subsystem of Gut microbiome atlas model msp_1488, a genome-scale metabolic model of unclassified Bacteroidales (metagenomic species pangenome msp_1488): 5 reactions.
The model file names no subsystems; reactions are grouped by the subsystem or pathway that their identifiers have in BiGG, VMH, KEGG or MetaCyc, so a group may be only a fragment of its pathway.

reaction | equation | compartment | EC | gene rule | PMID
Nalpha-(beta-alanyl)-L-histidine hydrolase | H2O + Carnosine ⇌ beta-Alanine + L-Histidine | cytosol | 3.4.13.3, 3.4.13.20 | - | -
L-Histidine ammonia-lyase | L-Histidine ⇌ NH3 + Urocanate | cytosol | 4.3.1.3 | - | -
5-Formiminotetrahydrofolate:L-glutamate N-formiminotransferase | L-Glutamate + 5-Formiminotetrahydrofolate ⇌ Tetrahydrofolate + N-Formimino-L-glutamate | cytosol | 2.1.2.5 | - | -
4,5-Dihydro-4-oxo-5-imidazolepropanoate hydro-lyase | 4-Imidazolone-5-propanoate → H2O + Urocanate | cytosol | 4.2.1.49 | - | -
L-Histidinol-phosphate phosphohydrolase | H2O + L-histidinol-phosphate → Phosphate + H+ + L-Histidinol | cytosol | 3.1.3.15 | - | -

Subsystem: Histidine metabolism